EMBL GEMs Corynebacterium frankenforstense DSM 45800 ST18: Transport
Organism: Corynebacterium frankenforstense DSM 45800 ST18
74 reactions and 54 genes.
The model file names no subsystems; reactions are grouped by the subsystem or pathway that their identifiers have in BiGG, VMH, KEGG or MetaCyc, so a group may be only a fragment of its pathway.

1. 2 Phosphoglycolate transport inout via proton symport (2PGLYCt6)
   H+ [extracellular space] + 2-Phosphoglycolate [extracellular space] <-> 2-Phosphoglycolate [cytosol] + H+ [cytosol]

2. L arabinitol transport via passive diffusion (ABTt_1)
   L Arabinitol [extracellular space] <-> L Arabinitol [cytosol]

3. 4 aminobenzoate extracellular to cytosol (ABZtex)
   4-Aminobenzoate [extracellular space] <-> 4-Aminobenzoate [cytosol]

4. ACYSBMNt
   Acetyl-cystine-bimane [cytosol] <-> Acetyl-cystine-bimane [extracellular space]

5. L-arabinose transport via proton symport (ARBt2r)
   L-Arabinose [extracellular space] + H+ [extracellular space] <-> L-Arabinose [cytosol] + H+ [cytosol]
   Genes: WP_075664988.1

6. L asparagine reversible transport via proton symport (ASNt2r)
   L-Asparagine [extracellular space] + H+ [extracellular space] <-> L-Asparagine [cytosol] + H+ [cytosol]
   Genes: WP_075664197.1

7. L aspartate reversible transport via proton symport (ASPt2r)
   L-Aspartate [extracellular space] + H+ [extracellular space] <-> L-Aspartate [cytosol] + H+ [cytosol]
   Genes: WP_083666728.1

8. Beta Alanine transport in via proton symport (BALAt2r)
   Beta-Alanine [extracellular space] + H+ [extracellular space] -> Beta-Alanine [cytosol] + H+ [cytosol]
   Genes: WP_075663617.1 or WP_075664822.1

9. BMNt
   Bimane [cytosol] <-> Bimane [extracellular space]

10. Calcium transport inout via proton antiporter (CAt4)
   Calcium [cytosol] + H+ [extracellular space] <-> H+ [cytosol] + Calcium [extracellular space]
   Genes: WP_083666819.1

11. Choline transport via ABC system (CHLabc)
   ATP [cytosol] + H2O [cytosol] + Choline [extracellular space] -> ADP [cytosol] + Choline [cytosol] + H+ [cytosol] + Phosphate [cytosol]
   Genes: WP_075664149.1 and WP_075664150.1 and WP_075664950.1 and WP_083667050.1

12. Chloride transport via proton antiport (2:1) (periplasm) (CLt3r_2)
   H+ [cytosol] + 2 Chloride [extracellular space] <-> 2 Chloride [cytosol] + H+ [extracellular space]

13. Cobalt (Co+2) transport via diffusion (extracellular to cytoplasm) (COBALTt5)
   Co2+ [cytosol] <-> Co2+ [extracellular space]
   Genes: WP_083666872.1

14. Cys Gly transport in via symport (CYSGLYt2ir)
   Cys-Gly [extracellular space] + H+ [extracellular space] -> Cys-Gly [cytosol] + H+ [cytosol]

15. Cytidine transport in via proton symport (CYTDt2)
   Cytidine [extracellular space] + H+ [extracellular space] -> Cytidine [cytosol] + H+ [cytosol]
   Genes: WP_075663917.1

16. Diacetyl transport out via proton antiport (DACTt3)
   H+ [extracellular space] + Diacetyl [cytosol] -> H+ [cytosol] + Diacetyl [extracellular space]

17. D-alanine transport via proton symport (DALAt2r)
   D-Alanine [extracellular space] + H+ [extracellular space] <-> D-Alanine [cytosol] + H+ [cytosol]
   Genes: WP_075664133.1 or WP_075664480.1

18. Dodecanoate transport via proton symport (DDCAt2pp)
   Dodecanoate (n-C12:0) [periplasm] + H+ [periplasm] -> Dodecanoate (n-C12:0) [cytosol] + H+ [cytosol]

19. D-serine transport via proton symport (DSERt2)
   H+ [extracellular space] + D-Serine [extracellular space] <-> H+ [cytosol] + D-Serine [cytosol]
   Genes: WP_075664480.1

20. Iron (II) transport via ABC system (FE2abc)
   ATP [cytosol] + H2O [cytosol] + Fe2+ [extracellular space] -> ADP [cytosol] + Fe2+ [cytosol] + H+ [cytosol] + Phosphate [cytosol]
   Genes: WP_075663630.1 or WP_075664105.1

21. Iron (III) transport via ABC system (FE3abc), EC 3.6.3.30
   ATP [cytosol] + H2O [cytosol] + Fe3+ [extracellular space] -> ADP [cytosol] + Fe3+ [cytosol] + H+ [cytosol] + Phosphate [cytosol]
   Genes: WP_075664105.1

22. Ferric iron uptake, plasma membrane (FE3t)
   Fe3+ [extracellular space] -> Fe3+ [cytosol]
   Genes: WP_075663282.1 and WP_075663283.1 and WP_075664815.1

23. Folate transport via proton simport (FOLt)
   H+ [extracellular space] + Folate [extracellular space] <-> H+ [cytosol] + Folate [cytosol]

24. D-fructose transport via PEP:Pyr PTS (FRUpts)
   Phosphoenolpyruvate [cytosol] + D-Fructose [extracellular space] -> D-Fructose 1-phosphate [cytosol] + Pyruvate [cytosol]
   Genes: WP_075663675.1

25. Fumarate reversible transport via symport (FUMt2r)
   Fumarate [extracellular space] + H+ [extracellular space] <-> Fumarate [cytosol] + H+ [cytosol]
   Genes: WP_075665003.1

26. D-gluconate transport via proton symport, reversible (GLCNt2r)
   D-Gluconate [extracellular space] + H+ [extracellular space] <-> D-Gluconate [cytosol] + H+ [cytosol]

27. L glutamate transport via proton symport  reversible (GLUt2r)
   L-Glutamate [extracellular space] + H+ [extracellular space] <-> L-Glutamate [cytosol] + H+ [cytosol]
   Genes: WP_083666728.1

28. Na+/glutamate symport (GLUt4)
   L-Glutamate [extracellular space] + Sodium [extracellular space] -> L-Glutamate [cytosol] + Sodium [cytosol]
   Genes: WP_083666728.1

29. Glycine betaine transport via ABC system (GLYBabc)
   ATP [cytosol] + H2O [cytosol] + Glycine betaine [extracellular space] -> ADP [cytosol] + Glycine betaine [cytosol] + H+ [cytosol] + Phosphate [cytosol]
   Genes: WP_075664149.1 and WP_075664150.1 and WP_075664950.1 and WP_083667050.1

30. Glycine betaine transport via proton symport, reversible (GLYBt2r)
   Glycine betaine [extracellular space] + H+ [extracellular space] <-> Glycine betaine [cytosol] + H+ [cytosol]
   Genes: WP_075663495.1 or WP_083666924.1 or WP_083666928.1

31. Hexadecanoate transport via proton symport (HDCAt2pp)
   H+ [periplasm] + Hexadecanoate (n-C16:0) [periplasm] -> H+ [cytosol] + Hexadecanoate (n-C16:0) [cytosol]
   Genes: WP_075664279.1

32. L isoleucine reversible transport via proton symport (ILEt2r)
   H+ [extracellular space] + L-Isoleucine [extracellular space] <-> H+ [cytosol] + L-Isoleucine [cytosol]
   Genes: WP_083667059.1

33. L leucine reversible transport via proton symport (LEUt2r)
   H+ [extracellular space] + L-Leucine [extracellular space] <-> H+ [cytosol] + L-Leucine [cytosol]
   Genes: WP_083667059.1

34. L-leucine transport in via sodium symport (LEUt4rpp)
   L-Leucine [periplasm] + Sodium [periplasm] <-> L-Leucine [cytosol] + Sodium [cytosol]
   Genes: WP_083667059.1

35. L malate reversible transport via proton symport (MALt2r)
   H+ [extracellular space] + L-Malate [extracellular space] <-> H+ [cytosol] + L-Malate [cytosol]
   Genes: WP_075665003.1

36. Na+/malate symporter (MALt5)
   L-Malate [extracellular space] + Sodium [extracellular space] -> L-Malate [periplasm] + Sodium [periplasm]

37. MALTHPabc
   ATP [cytosol] + H2O [cytosol] + Maltoheptaose [extracellular space] -> ADP [cytosol] + H+ [cytosol] + Maltoheptaose [cytosol] + Phosphate [cytosol]

38. L-methionine transport via ABC system (METabc)
   ATP [cytosol] + H2O [cytosol] + L-Methionine [extracellular space] -> ADP [cytosol] + H+ [cytosol] + L-Methionine [cytosol] + Phosphate [cytosol]
   Genes: WP_075663311.1 and WP_075663312.1 and WP_075663313.1

39. Magnesium transport in/out via permease (no H+) (MGt5)
   Magnesium [extracellular space] -> Magnesium [cytosol]
   Genes: WP_075663053.1 or WP_083666831.1 or WP_083666872.1

40. Manganese transport via ABC system (MNabc), EC 3.6.3.35
   ATP [cytosol] + H2O [cytosol] + Mn2+ [extracellular space] -> ADP [cytosol] + H+ [cytosol] + Mn2+ [cytosol] + Phosphate [cytosol]
   Genes: WP_075663195.1 and WP_075664807.1 and WP_083666773.1 and WP_083667000.1

41. Manganese transport in via proton symport (MNt2)
   H+ [extracellular space] + Mn2+ [extracellular space] -> H+ [cytosol] + Mn2+ [cytosol]
   Genes: WP_075663881.1

42. Molybdate transport via ABC system (MOBDabc), EC 3.6.3.29
   ATP [cytosol] + H2O [cytosol] + Molybdate [extracellular space] -> ADP [cytosol] + H+ [cytosol] + Molybdate [cytosol] + Phosphate [cytosol]
   Genes: WP_075664723.1

43. Methanesulfonate transport via ABC system (MSO3abc)
   ATP [cytosol] + H2O [cytosol] + Methanesulfonate [extracellular space] -> ADP [cytosol] + H+ [cytosol] + Methanesulfonate [cytosol] + Phosphate [cytosol]

44. O-antigen unit (O5) translocase (OAO5t3pp)
   H+ [periplasm] + Undecaprenyl diphosphate galactose-rhamnose-mannose-abequose-acetyl [cytosol] -> H+ [cytosol] + Undecaprenyl diphosphate galactose-rhamnose-mannose-abequose-acetyl [periplasm]

45. O-antigen unit (O5) translocase (OAO5t3ex)
   Undecaprenyl diphosphate galactose-rhamnose-mannose-abequose-acetyl [periplasm] -> Undecaprenyl diphosphate galactose-rhamnose-mannose-abequose-acetyl [extracellular space]

46. Octadecenoate transport via proton symport (OCDCEAt2pp)
   H+ [periplasm] + Octadecenoate (n-C18:1) [periplasm] -> H+ [cytosol] + Octadecenoate (n-C18:1) [cytosol]

47. Phosphate transport via ABC system (PIabc), EC 3.6.3.27
   ATP [cytosol] + H2O [cytosol] + Phosphate [extracellular space] -> ADP [cytosol] + H+ [cytosol] + 2 Phosphate [cytosol]
   Genes: WP_075664493.1

48. Phosphate transport in/out via three Na+ symporter (PIt7)
   3 Sodium [extracellular space] + Phosphate [extracellular space] -> 3 Sodium [cytosol] + Phosphate [cytosol]
   Genes: WP_075664575.1

49. L-proline transport via ABC system (PROabc)
   ATP [cytosol] + H2O [cytosol] + L-Proline [extracellular space] -> ADP [cytosol] + H+ [cytosol] + Phosphate [cytosol] + L-Proline [cytosol]
   Genes: WP_075664149.1 and WP_075664150.1 and WP_075664950.1 and WP_083667050.1

50. Raffinose transport in via proton symport (RAFFINt2)
   H+ [extracellular space] + Raffinose [extracellular space] -> H+ [cytosol] + Raffinose [cytosol]

51. L serine reversible transport via proton symport (SERt2r)
   H+ [extracellular space] + L-Serine [extracellular space] <-> H+ [cytosol] + L-Serine [cytosol]
   Genes: WP_075664332.1

52. Sulfate transport in via proton symport (SO4t2)
   H+ [extracellular space] + Sulfate [extracellular space] -> H+ [cytosol] + Sulfate [cytosol]

53. Spermidine transport via ABC system (SPMDabc), EC 3.6.3.31
   ATP [cytosol] + H2O [cytosol] + Spermidine [extracellular space] -> ADP [cytosol] + H+ [cytosol] + Phosphate [cytosol] + Spermidine [cytosol]

54. Sulfur diffusion (St)
   Sulfur [extracellular space] <-> Sulfur [cytosol]
   Genes: none (spontaneous)

55. Sucrose transport via PEP:Pyr PTS (SUCpts)
   Phosphoenolpyruvate [cytosol] + Sucrose [extracellular space] -> Pyruvate [cytosol] + Sucrose 6-phosphate [cytosol]
   Genes: WP_075663236.1

56. Tartrate/succinate antiporter (TARTRt7)
   Succinate [cytosol] + L-tartrate [extracellular space] <-> L-tartrate [cytosol] + Succinate [extracellular space]

57. Taurine transport via ABC system (TAURabc), EC 3.6.3.36
   ATP [cytosol] + H2O [cytosol] + Taurine [extracellular space] -> ADP [cytosol] + H+ [cytosol] + Phosphate [cytosol] + Taurine [cytosol]

58. Thymidine transport in via proton symport (THMDt2)
   H+ [extracellular space] + Thymidine [extracellular space] -> H+ [cytosol] + Thymidine [cytosol]
   Genes: WP_075663917.1

59. L threonine reversible transport via proton symport (THRt2r)
   H+ [extracellular space] + L-Threonine [extracellular space] <-> H+ [cytosol] + L-Threonine [cytosol]
   Genes: WP_083666951.1

60. Uracil transport in via proton symport (URAt2)
   H+ [extracellular space] + Uracil [extracellular space] -> H+ [cytosol] + Uracil [cytosol]
   Genes: WP_075663669.1

61. Urate permease (URATEt_1)
   H+ [extracellular space] + Urate [extracellular space] <-> H+ [cytosol] + Urate [cytosol]
   Genes: WP_075664326.1

62. L valine reversible transport via proton symport (VALt2r)
   H+ [extracellular space] + L-Valine [extracellular space] <-> H+ [cytosol] + L-Valine [cytosol]
   Genes: WP_083667059.1

63. Xanthine transport in via proton symport (XANt2)
   H+ [extracellular space] + Xanthine [extracellular space] -> H+ [cytosol] + Xanthine [cytosol]
   Genes: WP_075664326.1

64. D-xylose transport in via proton symport (XYLt2)
   H+ [extracellular space] + D-Xylose [extracellular space] -> H+ [cytosol] + D-Xylose [cytosol]
   Genes: WP_075664380.1

65. Citrate transport in via Zn complex (CITt15)
   Citrate [extracellular space] + H+ [extracellular space] + Zinc [extracellular space] -> Citrate [cytosol] + H+ [cytosol] + Zinc [cytosol]

66. Zinc transport out via antiport (ZN2t4)
   Zinc [cytosol] + H+ [extracellular space] + Potassium [extracellular space] -> H+ [cytosol] + Potassium [cytosol] + Zinc [extracellular space]
   Genes: WP_075663955.1

67. Copper transport via ABC system (Cuabc), EC 3.6.3.4
   ATP [cytosol] + H2O [cytosol] + Cu2+ [extracellular space] -> ADP [cytosol] + Cu2+ [cytosol] + H+ [cytosol] + Phosphate [cytosol]
   Genes: WP_075664701.1

68. Copper export via ATPase (Cut1), EC 3.6.3.4
   ATP [cytosol] + Cu2+ [cytosol] + H2O [cytosol] -> ADP [cytosol] + H+ [cytosol] + Phosphate [cytosol] + Cu2+ [extracellular space]
   Genes: WP_075664701.1

69. Formate transport in via proton symport (FORt2)
   Formate [extracellular space] + H+ [extracellular space] -> Formate [cytosol] + H+ [cytosol]
   Genes: WP_075663241.1

70. Formate transport out via proton antiport (FORt3)
   Formate [cytosol] + H+ [extracellular space] -> H+ [cytosol] + Formate [extracellular space]
   Genes: WP_075663241.1

71. Nitrite transport in via proton symport, reversible (NO2t2r)
   H+ [extracellular space] + Nitrite [extracellular space] <-> H+ [cytosol] + Nitrite [cytosol]
   Genes: WP_075663241.1

72. Nitrite transport out via proton antiport (NO2t3)
   Nitrite [cytosol] + H+ [extracellular space] -> H+ [cytosol] + Nitrite [extracellular space]
   Genes: WP_075663241.1

73. D-ribose transport via ABC system (RIBabc), EC 3.6.3.17
   ATP [cytosol] + H2O [cytosol] + D-Ribose [extracellular space] -> ADP [cytosol] + H+ [cytosol] + Phosphate [cytosol] + D-Ribose [cytosol]
   Genes: (WP_075662980.1 and WP_075662981.1 and WP_075662982.1 and WP_075664249.1) or (WP_075662980.1 and WP_075662982.1 and WP_075662983.1 and WP_075664430.1)

74. D ribose transport out via ABC system (RIBabc1)
   ATP [cytosol] + H2O [cytosol] + D-Ribose [cytosol] -> ADP [cytosol] + H+ [cytosol] + Phosphate [cytosol] + D-Ribose [extracellular space]
   Genes: WP_075662980.1 and WP_075662982.1 and WP_075662983.1 and WP_075664430.1

Genes: WP_075664988.1, WP_075664197.1, WP_083666728.1, WP_075663617.1, WP_075664822.1, WP_083666819.1, WP_075664149.1, WP_075664150.1, WP_075664950.1, WP_083667050.1, WP_083666872.1, WP_075664701.1, WP_075663917.1, WP_075664133.1, WP_075664480.1, WP_075663630.1, WP_075664105.1, WP_075663282.1, WP_075663283.1, WP_075664815.1, WP_075663241.1, WP_075663675.1, WP_075665003.1, WP_075663495.1, WP_083666924.1, WP_083666928.1, WP_075664279.1, WP_083667059.1, WP_075663311.1, WP_075663312.1, WP_075663313.1, WP_075663053.1, WP_083666831.1, WP_075663195.1, WP_075664807.1, WP_083666773.1, WP_083667000.1, WP_075663881.1, WP_075664723.1, WP_075664493.1, WP_075664575.1, WP_075662980.1, WP_075662981.1, WP_075662982.1, WP_075664249.1, WP_075662983.1, WP_075664430.1, WP_075664332.1, WP_075663236.1, WP_083666951.1, WP_075663669.1, WP_075664326.1, WP_075664380.1, WP_075663955.1